Protein processing in endoplasmic reticulum - Nicotiana sylvestris (wood tobacco)
KEGG pathway nsy04141
Organism: Nicotiana sylvestris (wood tobacco) (Eukaryotes > Plants > Eudicots > Nightshade family)
Derived from the reference map by orthology, which does not show that the pathway is active here.
Class: Genetic Information Processing > Folding, sorting and degradation

[Interactions and regulation (reference wiring, genes placed by orthology)]
  104211403 [SEC13] group (104211403 [SEC13], 104212063 [SEC13], 104216238 [SEC13], 104248172 [SEC13], 104238247 [SEC31]) binds 104211174 [SEC23] group (104211174 [SEC23], 104245199 [SEC23], 104246160 [SEC23], 104218291 [SEC24], 104227653 [SEC24], 104236608 [SEC24], 104238491 [SEC24]) and 104210353 [SAR1] group (104210353 [SAR1], 104236565 [SAR1], 104238006 [SAR1], 104241087 [SAR1], 104245595 [SAR1]).
  104231668 [PREB]/104232860 [PREB] activates 104210353 [SAR1] group.
  104220107 [ERO1L]/104249744 [ERO1L] activates 104212677 [PDIA1] group (104212677 [PDIA1], 104225536 [PDIA1], 104226013 [PDIA1], 104227238 [PDIA1], 104227929 [PDIA1], 104234200 [PDIA1], 104241076 [PDIA1], 104245362 [PDIA1], 104246322 [PDIA1], 104247028 [PDIA1], 104210357 [PDIA6], 104249871 [PDIA6]).
  104225364 [BCAP31] group (104225364 [BCAP31], 104228393 [BCAP31], 104242589 [BCAP31], 104244159 [BCAP31]) binds the complex of 104211024 [SSR1] group (104211024 [SSR1], 104211815 [SSR1], 104242499 [SSR1], 104222272 [SSR2], 104236177 [SSR2], 104246199 [SSR2]) + 104220524 [SEC61A] group (104220524 [SEC61A], 104224590 [SEC61A], 104247866 [SEC61A], 104222319 [SEC61B], 104237700 [SEC61B], 104249254 [SEC61B], 104213853 [SEC61G], 104228579 [SEC61G], 104229263 [SEC61G]).
  104245268 [UBXN1_4] group (104245268 [UBXN1_4], 104239968 [UBXN6], 104234838 [NSFL1C], 104235458 [NSFL1C], 104236146 [NSFL1C], 104246040 [NSFL1C]) binds 104213494 [VCP] group (104213494 [VCP], 104214220 [VCP], 104230828 [VCP], 104234846 [VCP], 104234863 [VCP], 104235320 [VCP]).
  104229668 [NPLOC4] binds 104213494 [VCP] group and 104210304 [UFD1]/104226714 [UFD1].

[Genes]
  104220524: uncharacterized protein [K10956]
  104224590: preprotein translocase subunit SCY1, chloroplastic-like [K10956]
  104247866: uncharacterized protein [K10956]
  104222319: protein transport protein Sec61 subunit beta-like [K09481]
  104237700: protein transport protein Sec61 subunit beta [K09481]
  104249254: protein transport protein Sec61 subunit beta-like [K09481]
  104213853: protein transport protein Sec61 subunit gamma-1 [K07342]
  104228579: protein transport protein Sec61 subunit gamma-1 isoform X1 [K07342]
  104229263: protein transport protein Sec61 subunit gamma-1 [K07342]
  104218672: translocation protein sec62-like isoform X1 [K12275]
  104229681: translocation protein sec62-like [K12275]
  104215545: dnaJ protein ERDJ2-like [K09540]
  104225645: dnaJ protein ERDJ2A-like [K09540]
  104249778: dnaJ protein ERDJ2-like [K09540]
  104211977: dolichyl-diphosphooligosaccharide--protein glycosyltransferase subunit 1B [K12666]
  104217971: dolichyl-diphosphooligosaccharide--protein glycosyltransferase subunit 1A [K12666]
  104216401: dolichyl-diphosphooligosaccharide--protein glycosyltransferase subunit 2-like isoform X2 [K12667]
  104236922: dolichyl-diphosphooligosaccharide--protein glycosyltransferase subunit 2-like [K12667]
  104221936: dolichyl-diphosphooligosaccharide--protein glycosyltransferase subunit DAD1 [K12668]
  104213884: dolichyl-diphosphooligosaccharide--protein glycosyltransferase 48 kDa subunit-like isoform X1 [K12670]
  104248945: dolichyl-diphosphooligosaccharide--protein glycosyltransferase 48 kDa subunit [K12670]
  104225463: dolichyl-diphosphooligosaccharide--protein glycosyltransferase subunit STT3A [K07151; EC 2.4.99.18]
  104239233: dolichyl-diphosphooligosaccharide--protein glycosyltransferase subunit STT3B [K07151; EC 2.4.99.18]
  104220151: probable dolichyl-diphosphooligosaccharide--protein glycosyltransferase subunit 3B [K19478]
  104245274: probable dolichyl-diphosphooligosaccharide--protein glycosyltransferase subunit 3B [K19478]
  104234087: uncharacterized protein [K26501]
  104214357: uncharacterized protein [K26502]
  104217066: uncharacterized protein [K26502]
  104235175: uncharacterized protein [K28202]
  104228399: mannosyl-oligosaccharide glucosidase GCS1 [K01228; EC 3.2.1.106]
  104210472: heat shock 70 kDa protein 17 [K09486]
  104218227: luminal-binding protein 5-like [K09490; EC 5.6.1.10]
  104221177: luminal-binding protein 4-like [K09490; EC 5.6.1.10]
  104223567: luminal-binding protein 5 [K09490; EC 5.6.1.10]
  104236508: luminal-binding protein 4 [K09490; EC 5.6.1.10]
  104248209: luminal-binding protein [K09490; EC 5.6.1.10]
  104217738: dnaJ protein ERDJ3B-like [K09517]
  104233508: dnaJ protein ERDJ3B-like [K09517]
  104220693: dnaJ protein P58IPK homolog [K09523]
  104218452: heat shock protein 90-5, chloroplastic-like [K09487]
  104226478: heat shock protein 90-5, chloroplastic-like [K09487]
  104238753: endoplasmin homolog [K09487]
  104238754: endoplasmin homolog [K09487]
  104245104: heat shock protein 90-6, mitochondrial [K09487]
  104232756: probable glucan 1,3-alpha-glucosidase [K05546; EC 3.2.1.207]
  104229630: glucosidase 2 subunit beta-like isoform X1 [K08288]
  104235887: glucosidase 2 subunit beta-like [K08288]
  104239286: calnexin homolog 1-like [K08054]
  104243236: calnexin homolog 1-like [K08054]
  104232563: calreticulin-3-like [K08057]
  104234366: calreticulin-3-like [K08057]
  104249802: calreticulin [K08057]
  104215989: mannosyl-oligosaccharide 1,2-alpha-mannosidase MNS1 isoform X1 [K01230; EC 3.2.1.113]
  104248822: mannosyl-oligosaccharide 1,2-alpha-mannosidase MNS1-like [K01230; EC 3.2.1.113]
  104249918: mannosyl-oligosaccharide 1,2-alpha-mannosidase MNS3 [K23741; EC 3.2.1.209]
  104231668: SEC12-like protein 1 [K14003]
  104232860: SEC12-like protein 2 [K14003]
  104210353: small COPII coat GTPase SAR1A [K07953; EC 3.6.5.-]
  104236565: GTP-binding protein SAR2 [K07953; EC 3.6.5.-]
  104238006: small COPII coat GTPase SAR1A-like [K07953; EC 3.6.5.-]
  104241087: small COPII coat GTPase SAR1B [K07953; EC 3.6.5.-]
  104245595: small COPII coat GTPase SAR1A [K07953; EC 3.6.5.-]
  104211403: protein transport protein SEC13 homolog B [K14004]
  104212063: protein transport protein SEC13 homolog B-like [K14004]
  104216238: protein transport protein SEC13 homolog B-like [K14004]
  104248172: protein transport protein SEC13 homolog B-like [K14004]
  104238247: protein transport protein SEC31 homolog B [K14005]
  104211174: protein transport protein SEC23 G [K14006]
  104245199: protein transport protein SEC23 E-like [K14006]
  104246160: protein transport protein SEC23 C [K14006]
  104218291: protein transport protein SEC24 C-like [K14007]
  104227653: protein transport protein SEC24 A-like [K14007]
  104236608: protein transport protein SEC24 C-like isoform X2 [K14007]
  104238491: protein transport protein SEC24 A-like [K14007]
  104229126: UDP-glucose:glycoprotein glucosyltransferase isoform X1 [K11718; EC 2.4.1.-]
  104216409: alpha-mannosidase I MNS5 [K10084]
  104214654: alpha-mannosidase I MNS4 [K10085]
  104212677: protein disulfide isomerase-like 1-4 [K09580; EC 5.3.4.1]
  104225536: protein disulfide-isomerase-like [K09580; EC 5.3.4.1]
  104226013: protein disulfide isomerase-like 1-4 [K09580; EC 5.3.4.1]
  104227238: protein disulfide isomerase-like 5-2 [K09580; EC 5.3.4.1]
  104227929: protein disulfide isomerase-like 1-3 [K09580; EC 5.3.4.1]
  104234200: protein disulfide-isomerase-like [K09580; EC 5.3.4.1]
  104241076: LOW QUALITY PROTEIN: protein disulfide-isomerase 5-2-like [K09580; EC 5.3.4.1]
  104245362: protein disulfide-isomerase-like [K09580; EC 5.3.4.1]
  104246322: protein disulfide isomerase-like 1-6 [K09580; EC 5.3.4.1]
  104247028: protein disulfide-isomerase-like [K09580; EC 5.3.4.1]
  104210357: probable protein disulfide-isomerase A6 [K09584; EC 5.3.4.1]
  104249871: protein disulfide isomerase-like 2-3 [K09584; EC 5.3.4.1]
  104220107: endoplasmic reticulum oxidoreductin-1-like [K10950; EC 1.8.4.-]
  104249744: endoplasmic reticulum oxidoreductin-1-like [K10950; EC 1.8.4.-]
  104230826: protein OS-9 homolog [K10088]
  104211024: translocon-associated protein subunit alpha-like [K13249]
  104211815: translocon-associated protein subunit alpha-like [K13249]
  104242499: translocon-associated protein subunit alpha-like [K13249]
  104222272: uncharacterized protein [K13250]
  104236177: uncharacterized protein [K13250]
  104246199: uncharacterized protein [K13250]
  104225364: uncharacterized protein [K14009]
  104228393: uncharacterized protein [K14009]
  104242589: uncharacterized protein [K14009]
  104244159: uncharacterized protein [K14009]
  104213072: derlin-1-like [K13989]
  104214376: derlin-2.2 [K13989]
  104245043: derlin-1-like [K13989]
  104245268: uncharacterized protein [K24348]
  104239968: plant UBX domain-containing protein 2 [K14011]
  104234838: plant UBX domain-containing protein 4-like [K14012]
  104235458: plant UBX domain-containing protein 4-like [K14012]
  104236146: plant UBX domain-containing protein 4-like [K14012]
  104246040: plant UBX domain-containing protein 4-like [K14012]
  104213494: cell division cycle protein 48 homolog [K13525]
  104214220: cell division cycle protein 48 homolog [K13525]
  104230828: cell division cycle protein 48 homolog [K13525]
  104234846: cell division cycle protein 48 homolog [K13525]
  104234863: cell division cycle protein 48 homolog [K13525]
  104235320: cell division cycle protein 48 homolog [K13525]
  104229668: NPL4-like protein 1 [K14015]
  104210304: uncharacterized protein [K14016]
  104226714: uncharacterized protein isoform X1 [K14016]
  104218797: heat shock cognate 70 kDa protein 1 [K03283]
  104222357: heat shock 70 kDa protein-like [K03283]
  104225008: stromal 70 kDa heat shock-related protein, chloroplastic [K03283]
  104227119: heat shock cognate 70 kDa protein 2-like [K03283]
  104228095: heat shock cognate 70 kDa protein 2-like [K03283]
  104232482: heat shock cognate 70 kDa protein [K03283]
  104233462: heat shock cognate 70 kDa protein 2-like [K03283]
  104234260: heat shock cognate 70 kDa protein 2 [K03283]
  104234285: heat shock cognate 70 kDa protein 2-like isoform X1 [K03283]
  104237078: heat shock 70 kDa protein [K03283]
  104241066: stromal 70 kDa heat shock-related protein, chloroplastic-like [K03283]
  104212610: dnaJ protein homolog [K09503]
  104217578: dnaJ protein homolog 2-like [K09503]
  104228346: dnaJ protein homolog [K09503]
  104236718: dnaJ protein homolog [K09503]
  104240669: dnaJ protein homolog [K09503]
  104220143: chaperone protein dnaJ 49 [K09518]
  104247779: chaperone protein dnaJ 49 [K09518]
  104211232: heat shock cognate protein 80-like [K04079]
  104215281: heat shock cognate protein 80-like [K04079]
  104219517: heat shock protein 83 [K04079]
  104233418: heat shock cognate protein 80 [K04079]
  104238508: heat shock protein 83-like [K04079]
  104231263: uncharacterized protein [K09562]
  104236219: hsp70 nucleotide exchange factor FES1 [K09562]
  104211476: 17.3 kDa class II heat shock protein-like [K13993]
  104211485: 18.1 kDa class I heat shock protein-like [K13993]
  104211845: 14.7 kDa heat shock protein-like [K13993]
  104213642: 17.6 kDa class I heat shock protein [K13993]
  104214411: 15.4 kDa class V heat shock protein [K13993]
  104214616: 17.6 kDa class I heat shock protein-like [K13993]
  104214875: 18.5 kDa class I heat shock protein-like [K13993]
  104214877: 17.6 kDa class I heat shock protein-like [K13993]
  104215006: heat shock 22 kDa protein, mitochondrial-like [K13993]
  104215007: small heat shock protein, chloroplastic-like [K13993]
  104215399: 22.0 kDa class IV heat shock protein-like [K13993]
  104217016: 17.1 kDa class II heat shock protein-like [K13993]
  104217017: 18.8 kDa class II heat shock protein-like [K13993]
  104221035: 16.9 kDa class I heat shock protein 1-like [K13993]
  104221085: 17.8 kDa class I heat shock protein-like [K13993]
  104222203: 17.6 kDa class I heat shock protein 3-like [K13993]
  104223090: 18.2 kDa class I heat shock protein-like [K13993]
  104228771: small heat shock protein, chloroplastic-like [K13993]
  104228857: 15.7 kDa heat shock protein, peroxisomal [K13993]
  104229251: 17.8 kDa class I heat shock protein-like [K13993]
  104229575: 18.1 kDa class I heat shock protein-like [K13993]
  104230569: 22.0 kDa class IV heat shock protein [K13993]
  104231718: 17.6 kDa class I heat shock protein-like [K13993]
  104234814: 17.3 kDa class II heat shock protein-like [K13993]
  104235038: 26.5 kDa heat shock protein, mitochondrial [K13993]
  104238959: small heat shock protein, chloroplastic [K13993]
  104240477: 17.8 kDa class I heat shock protein-like [K13993]
  104241461: 17.3 kDa class II heat shock protein-like [K13993]
  104241491: 18.2 kDa class I heat shock protein-like [K13993]
  104241504: 17.6 kDa class I heat shock protein [K13993]
  104242081: 16.9 kDa class I heat shock protein 1-like [K13993]
  104244435: 18.1 kDa class I heat shock protein-like [K13993]
  104246432: LOW QUALITY PROTEIN: 17.4 kDa class III heat shock protein [K13993]
  138874599: 17.3 kDa class II heat shock protein-like [K13993]
  138875182: 17.3 kDa class II heat shock protein-like [K13993]
  138875183: 17.3 kDa class II heat shock protein-like [K13993]
  138876491: 17.3 kDa class II heat shock protein-like [K13993]
  138886405: 17.8 kDa class I heat shock protein-like [K13993]
  104228589: OVARIAN TUMOR DOMAIN-containing deubiquitinating enzyme 2 [K13719; EC 3.1.2.-]
  104248189: uncharacterized protein [K14018]
  104211720: ubiquitin receptor RAD23b isoform X1 [K10839]
  104230603: ubiquitin receptor RAD23d-like [K10839]
  104233051: ubiquitin receptor RAD23d [K10839]
  104238574: ubiquitin receptor RAD23c-like [K10839]
  104243559: ubiquitin receptor RAD23b-like isoform X1 [K10839]
  104210680: ubiquitin domain-containing protein DSK2b-like isoform X1 [K04523]
  104218002: ubiquitin domain-containing protein DSK2b-like isoform X1 [K04523]
  104223477: ubiquitin domain-containing protein DSK2b-like isoform X1 [K04523]
  104221647: peptide-N(4)-(N-acetyl-beta- glucosaminyl)asparagine amidase isoform X2 [K01456; EC 3.5.1.52]
  104233888: ataxin-3 homolog [K11863; EC 3.4.22.-]
  104227406: probable ubiquitin conjugation factor E4 [K10597; EC 2.3.2.27]
  104216694: eukaryotic translation initiation factor 2 subunit alpha homolog [K03237]
  104220038: eukaryotic translation initiation factor 2 subunit alpha homolog isoform X1 [K03237]
  104219033: subtilisin-like protease SBT6.1 [K08653; EC 3.4.21.112]
  104221055: membrane-bound transcription factor site-2 protease homolog [K07765; EC 3.4.24.85]
  104243871: membrane-bound transcription factor site-2 protease homolog isoform X1 [K07765; EC 3.4.24.85]
  104234465: serine/threonine-protein kinase/endoribonuclease IRE1a-like [K08852; EC 2.7.11.1, 3.1.26.-]
  104239121: serine/threonine-protein kinase/endoribonuclease IRE1a [K08852; EC 2.7.11.1, 3.1.26.-]
  104213705: probable E3 ubiquitin ligase SUD1 [K10661; EC 2.3.2.27]
  104219257: probable E3 ubiquitin ligase SUD1 isoform X1 [K10661; EC 2.3.2.27]
  104236368: ubiquitin-conjugating enzyme E2 32 [K10578; EC 2.3.2.23]
  104229977: ubiquitin-conjugating enzyme E2 34-like [K04554; EC 2.3.2.23]
  104243059: ubiquitin-conjugating enzyme E2 34-like [K04554; EC 2.3.2.23]
  104213660: ubiquitin-conjugating enzyme E2 7-like [K10575; EC 2.3.2.23]
  104224230: ubiquitin-conjugating enzyme E2 7-like [K10575; EC 2.3.2.23]
  104231424: ubiquitin-conjugating enzyme E2 7 [K10575; EC 2.3.2.23]
  104214863: ERAD-associated E3 ubiquitin-protein ligase HRD1B-like [K10601; EC 2.3.2.27]
  104234601: ERAD-associated E3 ubiquitin-protein ligase HRD1B-like [K10601; EC 2.3.2.27]
  104210190: uncharacterized protein [K10666; EC 2.3.2.27]
  104214109: uncharacterized protein [K10666; EC 2.3.2.27]
  104214503: uncharacterized protein [K10666; EC 2.3.2.27]
  104223666: E3 ubiquitin-protein ligase RMA1H1-like [K10666; EC 2.3.2.27]
  104225404: E3 ubiquitin-protein ligase RMA1H1-like [K10666; EC 2.3.2.27]
  104237105: E3 ubiquitin-protein ligase RMA3-like [K10666; EC 2.3.2.27]
  104247769: E3 ubiquitin-protein ligase RMA1H1-like [K10666; EC 2.3.2.27]
  104229765: ERAD-associated E3 ubiquitin-protein ligase component HRD3A [K14026]
  104238923: E3 ubiquitin protein ligase RIN2 [K10636; EC 2.3.2.36]
  104214051: E3 ubiquitin-protein ligase CHIP-like [K09561; EC 2.3.2.27]
  104218920: E3 ubiquitin-protein ligase CHIP-like [K09561; EC 2.3.2.27]
  104211173: ubiquitin-conjugating enzyme E2 28-like [K06689; EC 2.3.2.23]
  104218251: ubiquitin-conjugating enzyme E2-17 kDa-like [K06689; EC 2.3.2.23]
  104236450: ubiquitin-conjugating enzyme E2 28-like [K06689; EC 2.3.2.23]
  104236692: ubiquitin-conjugating enzyme E2-17 kDa [K06689; EC 2.3.2.23]
  104236703: ubiquitin-conjugating enzyme E2 28-like [K06689; EC 2.3.2.23]
  104240373: ubiquitin-conjugating enzyme E2 5B-like [K06689; EC 2.3.2.23]
  104240553: ubiquitin-conjugating enzyme E2 28 [K06689; EC 2.3.2.23]
  104241751: ubiquitin-conjugating enzyme E2 28 [K06689; EC 2.3.2.23]
  104243416: SUMO-conjugating enzyme UBC9-like [K06689; EC 2.3.2.23]
  104243972: ubiquitin-conjugating enzyme E2 10-like [K06689; EC 2.3.2.23]
  104244413: ubiquitin-conjugating enzyme E2-17 kDa-like [K06689; EC 2.3.2.23]
  104245933: SUMO-conjugating enzyme UBC9-like [K06689; EC 2.3.2.23]
  104214032: RING-box protein 1a-like [K03868; EC 2.3.2.32]
  104219570: RING-box protein 1a [K03868; EC 2.3.2.32]
  104236463: RING-box protein 1a-like [K03868; EC 2.3.2.32]
  104210562: cullin-1-like [K03347]
  104229650: cullin-1 isoform X1 [K03347]
  104209970: SKP1-like protein 12 [K03094]
  104209971: SKP1-like protein 1 [K03094]
  104210500: SKP1-like protein 3 [K03094]
  104216933: SKP1-like protein 11 [K03094]
  104216934: SKP1-like protein 11 [K03094]
  104221789: SKP1-like protein 1 [K03094]
  104228754: SKP1-like protein 1A [K03094]
  104231463: SKP1-like protein 1A [K03094]
  104232002: SKP1-like protein 1A [K03094]
  104234879: SKP1-like protein 1 [K03094]
  104234880: SKP1-like protein 1 [K03094]
  104235044: SKP1-like protein 12 [K03094]
  104240883: SKP1-like protein 11 [K03094]
  104240886: SKP1-like protein 11 [K03094]
  104241592: SKP1-like protein 6 [K03094]
